RNA processing > organelle machinery > RNA modification > A-to-I RNA editing > chloroplast-tRNA adenosine deaminase
Beta vulgaris subsp. vulgaris, MapMan bin assignment (MapMan store resource 534)

Identifier: 16.6.2.3.1
Parent bin: RNA processing > organelle machinery > RNA modification > A-to-I RNA editing

Genes assigned to this bin (1):
- bv6_140890_maej
